Cell wall organisation > cell wall proteins > expansin activities > alpha-like-class expansin
Vaccinium macrocarpon, MapMan bin assignment (PLAZA 5.0)

Identifier: 21.4.2.2
Parent bin: Cell wall organisation > cell wall proteins > expansin activities

Genes assigned to this bin (2):
- vmacro02310
- vmacro17276
